Pathway: Pantothenate and CoA biosynthesis - Methanosarcina acetivorans
KEGG pathway mac00770
Organism: Methanosarcina acetivorans (Prokaryotes > Archaea > Methanobacteriota > Methanosarcina)
The steps and any description are KEGG's general ones. This genome's genes are matched to them by orthology.
Class: Metabolism > Metabolism of cofactors and vitamins

Coenzyme A biosynthesis, archaea, 2-oxoisovalerate => 4-phosphopantoate => CoA (module M00914, partly present)
Step 1: 3-Methyl-2-oxobutanoic acid => 2-Dehydropantoate. Reaction R01226. No gene is listed for this step.
Step 2: 2-Dehydropantoate <=> (R)-Pantoate. Reaction R02472. No gene is listed for this step.
Step 3: (R)-Pantoate => (R)-4-Phosphopantoate. ATP + (R)-Pantoate <=> ADP + (R)-4-Phosphopantoate (R09378, EC 2.7.1.169). Catalysed by pantoate kinase: MA_1279.
Step 4: (R)-4-Phosphopantoate => D-4'-Phosphopantothenate. ATP + (R)-4-Phosphopantoate + beta-Alanine <=> AMP + Diphosphate + D-4'-Phosphopantothenate (R09379, EC 6.3.2.36). Catalysed by 4-phosphopantoate---beta-alanine ligase: MA_1278.
Step 5: D-4'-Phosphopantothenate => (R)-4'-Phosphopantothenoyl-L-cysteine. CTP + D-4'-Phosphopantothenate + L-Cysteine <=> CMP + Diphosphate + (R)-4'-Phosphopantothenoyl-L-cysteine (R04231, EC 6.3.2.5). Catalysed by phosphopantothenoylcysteine decarboxylase / phosphopantothenate---cysteine ligase: dfp (MA_1280).
Step 6: (R)-4'-Phosphopantothenoyl-L-cysteine => Pantetheine 4'-phosphate. (R)-4'-Phosphopantothenoyl-L-cysteine <=> Pantetheine 4'-phosphate + CO2 (R03269, EC 4.1.1.36). Catalysed by phosphopantothenoylcysteine decarboxylase / phosphopantothenate---cysteine ligase: dfp.
Step 7: Pantetheine 4'-phosphate <=> Dephospho-CoA. ATP + Pantetheine 4'-phosphate <=> Diphosphate + Dephospho-CoA (R03035, EC 2.7.7.3). Catalysed by pantetheine-phosphate adenylyltransferase: MA_3546.
Step 8: Dephospho-CoA => CoA. GTP + Dephospho-CoA <=> GDP + CoA (R12608, EC 2.7.1.237). Catalysed by GTP-dependent dephospho-CoA kinase: MA_3694.

Further reactions
L-Valine <=> 3-Methyl-2-oxobutanoic acid. L-Valine + 2-Oxoglutarate <=> 3-Methyl-2-oxobutanoic acid + L-Glutamate (R01214, EC 2.6.1.42). Catalysed by branched-chain amino acid aminotransferase: ilvE (MA_4349).
L-Aspartate => beta-Alanine. L-Aspartate <=> beta-Alanine + CO2 (R00489, EC 4.1.1.11). Catalysed by tyrosine decarboxylase / aspartate 1-decarboxylase: MA_0006.
CoA + Apo-[acyl-carrier protein] => Acyl-carrier protein + Adenosine 3',5'-bisphosphate. CoA + Apo-[acyl-carrier protein] <=> Adenosine 3',5'-bisphosphate + Acyl-carrier protein (R01625, EC 2.7.8.-). Catalysed by 4'-phosphopantetheinyl transferase: MA_3719.
Pyruvate => (S)-2-Acetolactate. (S)-2-Acetolactate + CO2 <=> 2 Pyruvate (R00226, EC 2.2.1.6). Catalysed by acetolactate synthase I/II/III large subunit: MA_1354, MA_1958, MA_3792; acetolactate synthase I/III small subunit: MA_3791.
(S)-2-Acetolactate => (R)-2,3-Dihydroxy-3-methylbutanoate. (R)-2,3-Dihydroxy-3-methylbutanoate + NADP+ <=> (S)-2-Acetolactate + NADPH + H+ (R04439, EC 1.1.1.86). Catalysed by ketol-acid reductoisomerase: ilvC (MA_3790).
(R)-2,3-Dihydroxy-3-methylbutanoate => 3-Methyl-2-oxobutanoic acid. (R)-2,3-Dihydroxy-3-methylbutanoate <=> 3-Methyl-2-oxobutanoic acid + H2O (R04441, EC 4.2.1.9). Catalysed by dihydroxy-acid dehydratase: ilvD (MA_1802), ilvD (MA_3373).

Modules complete in this genome
Valine/isoleucine biosynthesis, pyruvate => valine / 2-oxobutanoate => isoleucine (M00019)
